Fatty acid biosynthesis in Oceaniovalibus guishaninsula JLT2003

Class: Lipid metabolism. Proteins placed by automatic annotation (unreviewed entries).

Member: enoyl-[acyl-carrier-protein] reductase (NADH) (EC 1.3.1.9). Genes: OCGS_1693 (K2HC51), OCGS_0450 (K2I8I4)
  a 2,3-saturated acyl-[ACP] + NAD(+) = a (2E)-enoyl-[ACP] + NADH + H(+) [RHEA:10240]
Member: beta-ketoacyl-[acyl-carrier-protein] synthase III (EC 2.3.1.180). Genes: fabH (OCGS_0646, K2GSM3)
  malonyl-[ACP] + acetyl-CoA + H(+) = 3-oxobutanoyl-[ACP] + CO2 + CoA [RHEA:12080]
Member: 3-hydroxyacyl-[acyl-carrier-protein] dehydratase (EC 4.2.1.59). Genes: OCGS_0453 (K2HD38)
  a (3R)-hydroxyacyl-[ACP] = a (2E)-enoyl-[ACP] + H2O [RHEA:13097]
Member: 3-oxoacyl-[acyl-carrier-protein] reductase (EC 1.1.1.100). Genes: OCGS_2398 (K2GLU9)
  a (3R)-hydroxyacyl-[ACP] + NADP(+) = a 3-oxoacyl-[ACP] + NADPH + H(+) [RHEA:17397]
Member: beta-ketoacyl-[acyl-carrier-protein] synthase I (EC 2.3.1.41); beta-ketoacyl-[acyl-carrier-protein] synthase II (EC 2.3.1.179). Genes: OCGS_2396 (K2HLC7)
  a fatty acyl-[ACP] + malonyl-[ACP] + H(+) = a 3-oxoacyl-[ACP] + holo-[ACP] + CO2 [RHEA:22836]
  (9Z)-hexadecenoyl-[ACP] + malonyl-[ACP] + H(+) = 3-oxo-(11Z)-octadecenoyl-[ACP] + holo-[ACP] + CO2 [RHEA:55040]
Other members. Genes: acpP (OCGS_2397, K2I4A1), OCGS_0605 (K2I946)
